Organism: Actinidia chinensis
Source: MapMan bin assignment (PLAZA 5.0)

Genes assigned to this bin (2):
- Actinidia21007
- Actinidia25841

MapMan bin: Cell cycle organisation > DNA replication > initiation > replicated DNA checkpoint protein (TopBP1)
Identifier: 13.2.2.4
Parent bin: Cell cycle organisation > DNA replication > initiation
